# Protein biosynthesis > ribosome biogenesis > large ribosomal subunit (LSU) > LSU proteome > component RPL18a

Organism: Setaria italica
Source: MapMan bin assignment (PLAZA 5.0)

Genes assigned to this bin (3):
- Seita.3G145500
- Seita.5G262600
- Seita.8G085600

Identifier: 17.1.2.1.19
Parent bin: Protein biosynthesis > ribosome biogenesis > large ribosomal subunit (LSU) > LSU proteome
